Inorganic nutrients metabolism

Organism: Oryza rufipogon
Source: Plant Reactome R-ORU-5368291; GO: metabolic process (GO:0008152)

Inferred computationally, by protein orthology, from the curated rice pathway; names of forms and residue numbers follow that pathway's proteins.

Parent pathway: Metabolism and regulation
Child pathways:
- Ammonia assimilation cycle
- Cyanate degradation
- Nitrate assimilation
- Sulfate activation for sulfonation
- Thiosulfate disproportionation III (rhodanese)
- Response to iron deficiency

Participating genes (sub-pathways included) (32): ORUFI01G13240, ORUFI01G14960, ORUFI01G27010, ORUFI01G29710, ORUFI02G05220, ORUFI02G20240, ORUFI02G27460, ORUFI02G33310, ORUFI02G35610, ORUFI03G09030, ORUFI03G09980, ORUFI03G29890, ORUFI03G29910, ORUFI03G33070, ORUFI03G35180, ORUFI04G00650, ORUFI04G13100, ORUFI04G21970, ORUFI04G29820, ORUFI05G02560, ORUFI07G09420, ORUFI07G19300, ORUFI07G25960, ORUFI07G28030, ORUFI08G17000, ORUFI08G19760, ORUFI08G19870, ORUFI09G13550, ORUFI09G14140, ORUFI11G02090, ORUFI11G03330, ORUFI12G03700